Pathway: Carbon fixation in photosynthetic organisms - Methanoregula formicica
KEGG pathway mfo00710
Organism: Methanoregula formicica (Prokaryotes > Archaea > Methanobacteriota > Methanoregula)
Projected from a reference pathway through KEGG orthologs, so not all of it need apply to this organism.
Class: Metabolism > Energy metabolism

[CAM (Crassulacean acid metabolism), dark (module M00168, complete in this genome)]
1) Phosphoenolpyruvate + CO2 => Oxaloacetate. Orthophosphate + Oxaloacetate <=> H2O + Phosphoenolpyruvate + CO2 (R00345, EC 4.1.1.31). Catalysed by phosphoenolpyruvate carboxylase: Metfor_1008.
2) Oxaloacetate => (S)-Malate. (S)-Malate + NAD+ <=> Oxaloacetate + NADH + H+ (R00342, EC 1.1.1.37). Catalysed by malate dehydrogenase: Metfor_2164, Metfor_2697.

[Reductive pentose phosphate cycle (Calvin cycle) (module M00165, partly present)]
1) CO2 + D-Ribulose 1,5-bisphosphate => 3-Phospho-D-glycerate. D-Ribulose 1,5-bisphosphate + CO2 + H2O <=> 2 3-Phospho-D-glycerate (R00024, EC 4.1.1.39). Catalysed by ribulose-bisphosphate carboxylase large chain: Metfor_2181.
2) 3-Phospho-D-glycerate => 3-Phospho-D-glyceroyl phosphate. ATP + 3-Phospho-D-glycerate <=> ADP + 3-Phospho-D-glyceroyl phosphate (R01512, EC 2.7.2.3). Catalysed by phosphoglycerate kinase: Metfor_0318.
3) 3-Phospho-D-glyceroyl phosphate => D-Glyceraldehyde 3-phosphate. D-Glyceraldehyde 3-phosphate + Orthophosphate + NAD+ <=> 3-Phospho-D-glyceroyl phosphate + NADH + H+ (R01061, EC 1.2.1.59). Catalysed by glyceraldehyde-3-phosphate dehydrogenase (NAD(P)+) (phosphorylating): Metfor_0186. Alternatively: D-Glyceraldehyde 3-phosphate + Orthophosphate + NADP+ <=> 3-Phospho-D-glyceroyl phosphate + NADPH + H+ (R01063, EC 1.2.1.59). Catalysed by glyceraldehyde-3-phosphate dehydrogenase (NAD(P)+) (phosphorylating): Metfor_0186.
4) D-Glyceraldehyde 3-phosphate <=> Glycerone phosphate (R01015, EC 5.3.1.1). Catalysed by triosephosphate isomerase (TIM): Metfor_1606.
5) D-Glyceraldehyde 3-phosphate + Glycerone phosphate => D-Fructose 1,6-bisphosphate. D-Fructose 1,6-bisphosphate <=> Glycerone phosphate + D-Glyceraldehyde 3-phosphate (R01068, EC 4.1.2.13). Catalysed by fructose-bisphosphate aldolase, class II: Metfor_1617.
6) D-Fructose 1,6-bisphosphate => D-Fructose 6-phosphate. D-Fructose 1,6-bisphosphate + H2O <=> D-Fructose 6-phosphate + Orthophosphate (R00762, EC 3.1.3.11). Catalysed by fructose-1,6-bisphosphatase I: Metfor_1618.
7) D-Fructose 6-phosphate + D-Glyceraldehyde 3-phosphate => D-Erythrose 4-phosphate + D-Xylulose 5-phosphate. Reaction R01067. No gene is listed for this step.
8) D-Erythrose 4-phosphate + Glycerone phosphate => Sedoheptulose 1,7-bisphosphate. Sedoheptulose 1,7-bisphosphate <=> Glycerone phosphate + D-Erythrose 4-phosphate (R01829, EC 4.1.2.13). Catalysed by fructose-bisphosphate aldolase, class II: Metfor_1617.
9) From the product of step 7: D-Erythrose 4-phosphate + D-Fructose 6-phosphate => Sedoheptulose 7-phosphate + D-Glyceraldehyde 3-phosphate. Reaction R08575. No gene is listed for this step.
10) From the product of step 8: Sedoheptulose 1,7-bisphosphate => Sedoheptulose 7-phosphate. Reaction R01845. No gene is listed for this step.
11) Sedoheptulose 7-phosphate + D-Glyceraldehyde 3-phosphate => D-Ribose 5-phosphate + D-Xylulose 5-phosphate. Reaction R01641. No gene is listed for this step.
12) D-Ribose 5-phosphate <=> D-Ribulose 5-phosphate (R01056, EC 5.3.1.6). Catalysed by ribose 5-phosphate isomerase A: Metfor_1877.
13) From the product of step 11: D-Xylulose 5-phosphate => D-Ribulose 5-phosphate. Reaction R01529. No gene is listed for this step.
14) D-Ribulose 5-phosphate => D-Ribulose 1,5-bisphosphate. ATP + D-Ribulose 5-phosphate <=> ADP + D-Ribulose 1,5-bisphosphate (R01523, EC 2.7.1.19). Catalysed by phosphoribulokinase: Metfor_2845.

[Modules complete in this genome]
* CAM (Crassulacean acid metabolism), dark (M00168)
